A KEGG organism pathway
Organism: Pseudogulbenkiania sp. NH8B (Prokaryotes > Bacteria > Betaproteobacteria > Pseudogulbenkiania)
Derived from the reference map by orthology, which does not show that the pathway is active here.

Reaction sequence 1 (genes listed for only part of it)
1) Hydroxyproline <=> cis-4-Hydroxy-D-proline (R03296, EC 5.1.1.8). Catalysed by 4-hydroxyproline epimerase: NH8B_1448.
2) cis-4-Hydroxy-D-proline => 1-Pyrroline-4-hydroxy-2-carboxylate. Reaction R11428. No gene is listed for this step.
3) 1-Pyrroline-4-hydroxy-2-carboxylate => 2,5-Dioxopentanoate. 1-Pyrroline-4-hydroxy-2-carboxylate + H2O <=> 2,5-Dioxopentanoate + Ammonia (R02280, EC 3.5.4.22). Catalysed by 1-pyrroline-4-hydroxy-2-carboxylate deaminase: NH8B_1449.
4) 2,5-Dioxopentanoate => 2-Oxoglutarate. 2,5-Dioxopentanoate + NADP+ + H2O <=> 2-Oxoglutarate + NADPH + H+ (R00264, EC 1.2.1.26). Catalysed by 2,5-dioxopentanoate dehydrogenase: NH8B_1450.

Further reactions
- L-Alanine <=> D-Alanine (R00401, EC 5.1.1.1). Catalysed by alanine racemase: alr (NH8B_1138), alr (NH8B_3360).
- D-Alanine => D-Alanyl-D-alanine. ATP + 2 D-Alanine <=> ADP + Orthophosphate + D-Alanyl-D-alanine (R01150, EC 6.3.2.4). Catalysed by D-alanine-D-alanine ligase: NH8B_0174.
- D-Glutamine => D-Glutamate. D-Glutamine + H2O <=> D-Glutamate + Ammonia (R01579, EC 3.5.1.2). Catalysed by glutaminase: NH8B_0386.
- D-Glutamate => UDP-N-acetylmuramoyl-L-alanyl-D-glutamate. ATP + UDP-N-acetylmuramoyl-L-alanine + D-Glutamate <=> ADP + Orthophosphate + UDP-N-acetylmuramoyl-L-alanyl-D-glutamate (R02783, EC 6.3.2.9). Catalysed by UDP-N-acetylmuramoylalanine--D-glutamate ligase: NH8B_0170.
- L-Glutamate <=> D-Glutamate (R00260, EC 5.1.1.3). Catalysed by glutamate racemase: murI (NH8B_2064), murI (NH8B_3504).
- D-Serine <=> Pyruvate. D-Serine <=> Pyruvate + Ammonia (R00221, EC 4.3.1.18). Catalysed by D-serine dehydratase: NH8B_3194.
- L-Ornithine <=> D-Ornithine (R00672, EC 5.1.1.12). Catalysed by ornithine racemase: NH8B_1106.
- D-Phenylalanine => Phenylpyruvate. D-Phenylalanine + H2O + Quinone <=> Phenylpyruvate + Ammonia + Hydroquinone (R01374, EC 1.4.5.1). Catalysed by D-amino-acid dehydrogenase: NH8B_1637, NH8B_0655, NH8B_1137.
- L-Proline <=> D-Proline (R01255, EC 5.1.1.4). Catalysed by proline racemase: NH8B_1453, NH8B_2517.
- LL-2,6-Diaminoheptanedioate <=> meso-2,6-Diaminoheptanedioate (R02735, EC 5.1.1.7). Catalysed by diaminopimelate epimerase: NH8B_2241.
- meso-2,6-Diaminoheptanedioate => L-Lysine. meso-2,6-Diaminoheptanedioate <=> L-Lysine + CO2 (R00451, EC 4.1.1.20). Catalysed by diaminopimelate decarboxylase: NH8B_0756.

The pathway described above: D-Amino acid metabolism - Pseudogulbenkiania sp. NH8B
KEGG pathway pse00470
Class: Metabolism > Metabolism of other amino acids
